N-acetylmuramate degradation in Aureliella helgolandensis

Class: Amino-sugar metabolism. Proteins placed by automatic annotation (unreviewed entries).

Member: N-acetylmuramic acid 6-phosphate etherase (EC 4.2.1.126). Genes: murQ (Q31a_28930, A0A518G7K9)
  N-acetyl-D-muramate 6-phosphate + H2O = N-acetyl-D-glucosamine 6-phosphate + (R)-lactate [RHEA:26410]
